One subsystem of EMBL GEMs Citreimonas salinaria DSM 26880, a genome-scale metabolic model of Citreimonas salinaria DSM 26880: 13 reactions and 9 genes.
The model file names no subsystems; reactions are grouped by the subsystem or pathway that their identifiers have in BiGG, VMH, KEGG or MetaCyc, so a group may be only a fragment of its pathway.

1. Arginase, EC 3.5.3.1
   L-Arginine + H2O => Urea + L Ornithine  (cytosol)
   Genes: WP_089882071.1

2. Ornithine carbamoyltransferase, EC 2.1.3.3
   Carbamoyl phosphate + L Ornithine <=> L-Citrulline + H+ + Phosphate  (cytosol)
   Genes: WP_089881620.1

3. Dihydroxy acid dehydratase  2 3 dihydroxy 3 methylpentanoate
   (R)-2,3-Dihydroxy-3-methylpentanoate => H2O + R 2 Oxo 3 methylpentanoate  (cytosol)
   Genes: WP_089884101.1

4. Isoleucine dehydrogenase, EC 1.4.1.20, 1.4.1.9
   H2O + L-Isoleucine + NAD+ <=> H+ + NADH + Ammonium + R 2 Oxo 3 methylpentanoate  (cytosol)

5. Gamma glutamyltransferase, EC 3.4.19, 3.4.19.13
   Reduced glutathione + H2O <=> Cys-Gly + L-Glutamate  (extracellular space)
   Genes: WP_089885188.1

6. Imidazoleglycerol phosphate dehydratase, EC 4.2.1.19
   D-erythro-1-(Imidazol-4-yl)glycerol 3-phosphate + H+ => H2O + 3-(Imidazol-4-yl)-2-oxopropyl phosphate  (cytosol)
   Genes: WP_089883380.1

7. Histidinol phosphate transaminase, EC 2.6.1.9
   L-Glutamate + 3-(Imidazol-4-yl)-2-oxopropyl phosphate => 2-Oxoglutarate + H+ + L-Histidinol phosphate  (cytosol)
   Genes: WP_089877931.1

8. O succinylhomoserine lyase  methanethiol, EC 4.2.99.9
   O-Succinyl-L-homoserine + Methanethiol => H+ + L-Methionine + Succinate  (cytosol)

9. L methionine R oxide  H2O2
   Hydrogen peroxide + L-Methionine => H2O + L methionine R oxide  (cytosol)
   Genes: WP_089881317.1

10. L methionine R oxide reductase  trdrd
   Reduced thioredoxin + L methionine R oxide => H2O + L-Methionine + Oxidized thioredoxin  (cytosol)
   Genes: WP_089881317.1

11. L methionine S oxide reductase  H2O2
   Hydrogen peroxide + L-Methionine => H2O + L Methionine S oxide  (cytosol)
   Genes: WP_089878195.1

12. L methionine S oxide reductase  trdrd, EC 1.8.4.13, 1.8.4.14
   Reduced thioredoxin + L Methionine S oxide => H2O + L-Methionine + Oxidized thioredoxin  (cytosol)
   Genes: WP_089878195.1

13. Tryptophanase  L cysteine, EC 4.4.1.1, 4.4.1.28, 4.4.1.8
   L-Cysteine + H2O => H+ + Hydrogen sulfide + Ammonium + Pyruvate  (cytosol)
   Genes: WP_089882479.1

Subsystem: Amino acids and related molecules